Organism: Aspergillus sclerotioniger CBS 115572. Proteins placed by automatic annotation (unreviewed entries).

Member: UDP-glucose--hexose-1-phosphate uridylyltransferase (EC 2.7.7.12). Genes: BO94DRAFT_536337 (A0A317WE38)
  alpha-D-galactose 1-phosphate + UDP-alpha-D-glucose = alpha-D-glucose 1-phosphate + UDP-alpha-D-galactose [RHEA:13989]
Member: UDP-glucose 4-epimerase (EC 5.1.3.2). Genes: BO94DRAFT_532021 (A0A317X8V4)
  UDP-alpha-D-glucose = UDP-alpha-D-galactose [RHEA:22168]

Pathway: galactose metabolism (carbohydrate metabolism) in Aspergillus sclerotioniger CBS 115572.
